Organism: Eragrostis curvula
Source: MapMan bin assignment (PLAZA 5.0)

Genes assigned to this bin (2):
- EJB05_07006
- EJB05_35044

MapMan bin: Protein translocation > nucleus > nucleocytoplasmic transport > Ran-activation accessory protein (RanBP1)
Identifier: 23.5.1.5
Parent bin: Protein translocation > nucleus > nucleocytoplasmic transport
